A KEGG organism pathway
Organism: Blautia luti (Prokaryotes > Bacteria > Clostridia > Blautia)
Derived from the reference map by orthology, which does not show that the pathway is active here.
Only part of this genome's gene assignments is listed here.

[Interactions and regulation (reference wiring, genes placed by orthology)]
- D-Ribose activates Blut17040_26600 [rbsB]/Blut17040_27450 [rbsB].

[Genes]
- Blut17040_26600: ABC transporter substrate-binding protein [K10439]
- Blut17040_27450: substrate-binding domain-containing protein [K10439]

This pathway is Bacterial chemotaxis - Blautia luti.
KEGG pathway blui02030
Class: Cellular Processes > Cell motility
